# Integrated stress response (ISR) signaling pathway - Streptomyces laculatispora
KEGG pathway slai04156
Organism: Streptomyces laculatispora (Prokaryotes > Bacteria > Actinomycetota > Streptomyces)
Genes are placed on KEGG's reference pathway by orthology. The organism may not use every step.
Only part of this genome's gene assignments is listed here.
Class: Cellular Processes > Cell growth and death

[Genes]
- dnaK (P8A22_20970): molecular chaperone DnaK [K04043]
- groL (P8A22_15225): chaperonin GroEL [K04077; EC 5.6.1.7]
- groL (P8A22_17445): chaperonin GroEL [K04077; EC 5.6.1.7]
